Psychrobacter_glaciei_S31_bc26_testmultiplegenomes (TheMEMOLab/SalmonMicrobialGenomeAtlas_SMGA): Biotin metabolism
Organism: Psychrobacter glaciei
6 reactions and 9 genes.

reaction | equation | compartment | EC | gene rule | PMID
AOXSr: 8-amino-7-oxononanoate synthase | L-alanine + H+ + Pimeloyl-CoA <-> 8-Amino-7-oxononanoate + CO2 + CoA | cytosol | 2.3.1.47 | Psychrobacter_glaciei_S31_bc26__testmultiplegenomes.RAST.CDS.2768 | -
AMAOTr: adenosylmethionine-8-amino-7-oxononanoate transaminase | 8-Amino-7-oxononanoate + S-Adenosyl-L-methionine <-> S-Adenosyl-4-methylthio-2-oxobutanoate + 7,8-Diaminononanoate | cytosol | 2.6.1.62 | Psychrobacter_glaciei_S31_bc26__testmultiplegenomes.RAST.CDS.2275 | -
DBTS: dethiobiotin synthase | ATP + CO2 + 7,8-Diaminononanoate -> ADP + Dethiobiotin + 3 H+ + phosphate | cytosol | 6.3.3.3 | Psychrobacter_glaciei_S31_bc26__testmultiplegenomes.RAST.CDS.2274 | -
BACCLi: biotin-[acetyl-CoA-carboxylase] ligase, irreversible | Biotinyl-5-AMP + Diphosphate -> ATP + Biotin + H+ | cytosol | - | Psychrobacter_glaciei_S31_bc26__testmultiplegenomes.RAST.CDS.2293 | -
BTNPL: Holocarboxylase Synthestase (Biotin Protein Ligase) | Apocarboxylase (Lys residue) + Biotinyl-5-AMP -> AMP + Holocarboxylase (biotin covalent bound to Lys residue of apoC) + H+ | cytosol | - | Psychrobacter_glaciei_S31_bc26__testmultiplegenomes.RAST.CDS.2293 | -
BTNCLi: biotin-carboxyl-carrier-protein:carbon-dioxide ligase (ADP-forming) | Holocarboxylase (biotin covalent bound to Lys residue of apoC) + ATP + Bicarbonate -> ADP + Carboxybiotin-carboxyl-carrier protein + H+ + phosphate | cytosol | - | (Psychrobacter_glaciei_S31_bc26__testmultiplegenomes.RAST.CDS.1360 or Psychrobacter_glaciei_S31_bc26__testmultiplegenomes.RAST.CDS.1366 or Psychrobacter_glaciei_S31_bc26__testmultiplegenomes.RAST.CDS.1521) and (Psychrobacter_glaciei_S31_bc26__testmultiplegenomes.RAST.CDS.1522 or Psychrobacter_glaciei_S31_bc26__testmultiplegenomes.RAST.CDS.1365) | -

Genes: Psychrobacter_glaciei_S31_bc26__testmultiplegenomes.RAST.CDS.2275, Psychrobacter_glaciei_S31_bc26__testmultiplegenomes.RAST.CDS.2768, Psychrobacter_glaciei_S31_bc26__testmultiplegenomes.RAST.CDS.2293, Psychrobacter_glaciei_S31_bc26__testmultiplegenomes.RAST.CDS.1360, Psychrobacter_glaciei_S31_bc26__testmultiplegenomes.RAST.CDS.1366, Psychrobacter_glaciei_S31_bc26__testmultiplegenomes.RAST.CDS.1521, Psychrobacter_glaciei_S31_bc26__testmultiplegenomes.RAST.CDS.1522, Psychrobacter_glaciei_S31_bc26__testmultiplegenomes.RAST.CDS.1365, Psychrobacter_glaciei_S31_bc26__testmultiplegenomes.RAST.CDS.2274